Organism: Ceratophyllum demersum
Source: MapMan bin assignment (PLAZA 5.0)

I catalytic components (2):
CDE04G1016, CDE04G0978

II catalytic components (4):
CDE11G0080, CDE04G2464, CDE05G2987, CDE02G1347

IV catalytic components (2):
CDE08G0441, CDE11G1137

V catalytic components (2):
CDE08G0441, CDE02G4035

I-V shared regulatory components (22):
CDE09G0896 CDE08G0304 CDE02G2400 CDE04G0824 CDE05G3507 CDE06G1076 CDE08G1499 CDE09G0699 CDE04G0107 CDE02G4307 CDE07G0676 CDE05G1541 CDE05G2370 CDE10G1144 CDE06G2832 CDE02G0371 CDE06G1630 CDE11G1031 CDE10G1147 CDE02G0031 CDE02G1716 CDE10G0872

MapMan bin: RNA biosynthesis > DNA-dependent RNA polymerase (Pol) complexes
Identifier: 15.1
Parent bin: RNA biosynthesis
Child terms with annotated genes: RNA biosynthesis > DNA-dependent RNA polymerase (Pol) complexes > Pol I catalytic components (2); RNA biosynthesis > DNA-dependent RNA polymerase (Pol) complexes > Pol II catalytic components (4); RNA biosynthesis > DNA-dependent RNA polymerase (Pol) complexes > Pol IV catalytic components (2); RNA biosynthesis > DNA-dependent RNA polymerase (Pol) complexes > Pol V catalytic components (2); RNA biosynthesis > DNA-dependent RNA polymerase (Pol) complexes > Pol I-V shared regulatory components (22)
